One subsystem of EMBL GEMs Gordonia rhizosphera NBRC 16068, a genome-scale metabolic model of Gordonia rhizosphera NBRC 16068: 91 reactions and 64 genes.
The model file names no subsystems; reactions are grouped by the subsystem or pathway that their identifiers have in BiGG, VMH, KEGG or MetaCyc, so a group may be only a fragment of its pathway.

1. Adenosine deaminase, EC 3.5.4.4
   Adenosine + H+ + H2O → Inosine + Ammonium  (cytosol)
   Genes: WP_006329613.1 or WP_006329682.1

2. Inosine hydrolase, EC 3.2.2.8
   H2O + Inosine → Hypoxanthine + D-Ribose  (cytosol)
   Genes: WP_006332950.1

3. Hypoxanthine dehydrogenase, EC 1.17.1.4
   H2O + Hypoxanthine + NAD+ → H+ + NADH + Xanthine  (cytosol)
   Genes: WP_006329678.1 or WP_006337648.1

4. Purine-nucleoside phosphorylase (Xanthosine), EC 2.4.2.1
   Phosphate + Xanthosine ⇌ Alpha-D-Ribose 1-phosphate + Xanthine  (cytosol)
   Genes: WP_040529679.1

5. Purine-nucleoside phosphorylase (Adenosine), EC 2.4.2.1
   Adenosine + Phosphate ⇌ Adenine + Alpha-D-Ribose 1-phosphate  (cytosol)
   Genes: WP_040529679.1

6. Adenine phosphoribosyltransferase, EC 2.4.2.8
   Adenine + 5-Phospho-alpha-D-ribose 1-diphosphate → AMP + Diphosphate  (cytosol)
   Genes: WP_083877415.1

7. Purine-nucleoside phosphorylase (Deoxyadenosine), EC 2.4.2.1
   Deoxyadenosine + Phosphate ⇌ 2-Deoxy-D-ribose 1-phosphate + Adenine  (cytosol)
   Genes: WP_040529679.1

8. Deoxyuridine phosphorylase, EC 2.4.2.4
   Deoxyuridine + Phosphate ⇌ 2-Deoxy-D-ribose 1-phosphate + Uracil  (cytosol)

9. Purine-nucleoside phosphorylase (Deoxyguanosine), EC 2.4.2.4
   Deoxyguanosine + Phosphate ⇌ 2-Deoxy-D-ribose 1-phosphate + Guanine  (cytosol)
   Genes: WP_040529679.1

10. Purine-nucleoside phosphorylase (Deoxyinosine), EC 2.4.2.4
   Deoxyinosine + Phosphate ⇌ 2-Deoxy-D-ribose 1-phosphate + Hypoxanthine  (cytosol)
   Genes: WP_040529679.1

11. Thymidine phosphorylase, EC 2.4.2.4
   Phosphate + Thymidine ⇌ 2-Deoxy-D-ribose 1-phosphate + Thymine  (cytosol)
   Genes: WP_006329611.1

12. Hypoxanthine phosphoribosyltransferase (Hypoxanthine), EC 2.4.2.8
   Hypoxanthine + 5-Phospho-alpha-D-ribose 1-diphosphate → IMP + Diphosphate  (cytosol)
   Genes: WP_006329036.1 or WP_006332353.1

13. Purine-nucleoside phosphorylase (Inosine), EC 2.4.2.15
   Inosine + Phosphate ⇌ Hypoxanthine + Alpha-D-Ribose 1-phosphate  (cytosol)
   Genes: WP_040529679.1

14. Purine-nucleoside phosphorylase (Guanosine), EC 2.4.2.15
   Guanosine + Phosphate ⇌ Guanine + Alpha-D-Ribose 1-phosphate  (cytosol)
   Genes: WP_040529679.1

15. Guanine deaminase, EC 3.5.4.3
   Guanine + H+ + H2O → Ammonium + Xanthine  (cytosol)
   Genes: WP_006329682.1 or WP_006330604.1 or WP_006331240.1 or WP_006339337.1

16. Xanthine dehydrogenase, EC 1.17.1.4
   H2O + NAD+ + Xanthine → H+ + NADH + Urate  (cytosol)
   Genes: WP_006329678.1 or WP_006331512.1 or WP_006337648.1

17. Xanthine phosphoribosyltransferase, EC 2.4.2.8
   5-Phospho-alpha-D-ribose 1-diphosphate + Xanthine → Diphosphate + Xanthosine 5'-phosphate  (cytosol)
   Genes: WP_006332353.1

18. Guanine phosphoribosyltransferase, EC 2.4.2.8
   Guanine + 5-Phospho-alpha-D-ribose 1-diphosphate → GMP + Diphosphate  (cytosol)
   Genes: WP_006332353.1

19. Guanylate kinase (GMP:ATP), EC 2.7.4.8
   ATP + GMP ⇌ ADP + GDP  (cytosol)
   Genes: WP_083877266.1

20. Pyrimidine oxygenase
   H+ + NADH + O2 + Uracil → NAD+ + Ureidoacrylate peracid  (cytosol)
   Genes: (WP_006334533.1 and WP_040529792.1) or (WP_006334533.1 and WP_040533937.1) or (WP_006337225.1 and WP_040529792.1)

21. Peroxyureidoacrylate hydrolase, EC 3.5.1.110
   H2O + Ureidoacrylate peracid → Carbamate + H+ + Peroxyaminoacrylate  (cytosol)
   Genes: WP_006334537.1

22. Carbamate deaminase, EC 4.2.1.104
   Carbamate + 2 H+ → CO2 + Ammonium  (cytosol)
   Genes: none (spontaneous)

23. Peroxyaminoacrylate reductase
   NADH + Peroxyaminoacrylate → 3-Aminoacrylate + H2O + NAD+  (cytosol)
   Genes: WP_006330055.1

24. 3-aminoacrylate hydrolase, EC 3.5.1.-
   3-Aminoacrylate + H+ + H2O → Malonate semialdehyde + Ammonium  (cytosol)
   Genes: WP_006334578.1 or WP_006337332.1 or WP_006338580.1

25. Uracil phosphoribosyltransferase, EC 2.4.2.9
   5-Phospho-alpha-D-ribose 1-diphosphate + Uracil → Diphosphate + UMP  (cytosol)
   Genes: WP_006329633.1 or WP_006331402.1 or WP_006333012.1

26. UMP kinase, EC 2.7.4.4
   ATP + UMP ⇌ ADP + UDP  (cytosol)
   Genes: WP_006331342.1 or WP_040533368.1

27. Adenylate kinase, EC 2.7.4.3
   AMP + ATP ⇌ 2 ADP  (cytosol)
   Genes: WP_006338072.1

28. Adentylate kinase (GTP), EC 2.7.4.4
   AMP + GTP ⇌ ADP + GDP  (cytosol)
   Genes: WP_006338072.1

29. Adenylate cyclase, EC 4.6.1.1
   ATP → CAMP + Diphosphate  (cytosol)
   Genes: WP_006334380.1 or WP_006336356.1 or WP_006337083.1 or WP_006338016.1

30. 3',5'-cyclic-nucleotide phosphodiesterase, EC 3.1.4.53
   CAMP + H2O → AMP + H+  (cytosol)
   Genes: WP_006337029.1 or WP_051999020.1

31. Adenosine kinase, EC 2.7.1.74
   Adenosine + ATP → ADP + AMP + H+  (cytosol)
   Genes: WP_006333229.1

32. Ap4A synthetase, EC 2.7.7
   2 ATP + H+ → P1,P4-Bis(5'-adenosyl) tetraphosphate + Diphosphate  (cytosol)
   Genes: WP_006331383.1

33. Ap4A hydrolase, EC 3.6.1.41
   P1,P4-Bis(5'-adenosyl) tetraphosphate + H2O → 2 ADP + 2 H+  (cytosol)
   Genes: WP_006331163.1

34. ATP amine hydrolysis (spontaneous), EC 3.5.4.18
   ATP + H+ + H2O → ITP + Ammonium  (cytosol)
   Genes: none (spontaneous)

35. Adentylate kinase (ITP)
   AMP + ITP ⇌ ADP + IDP  (cytosol)
   Genes: WP_006338072.1

36. Nucleoside-triphosphatase (ITP), EC 3.6.1.5
   H2O + ITP → H+ + IDP + Phosphate  (cytosol)
   Genes: WP_006333786.1

37. Nucleoside triphosphate pyrophosphorylase (itp), EC 3.6.1.8
   H2O + ITP → H+ + IMP + Diphosphate  (cytosol)
   Genes: WP_006332813.1

38. Cytosine deaminase, EC 3.5.4.1
   Cytosine + H+ + H2O → Ammonium + Uracil  (cytosol)
   Genes: WP_006335348.1 or WP_040532460.1

39. Cytidine deaminase, EC 3.5.4.5
   Cytidine + H+ + H2O → Ammonium + Uridine  (cytosol)
   Genes: WP_040529674.1

40. Uridine kinase  ATPUridine, EC 2.7.1.48
   ATP + Uridine → ADP + H+ + UMP  (cytosol)
   Genes: WP_006333899.1

41. Uridine kinase (GTP:Uridine), EC 2.7.1.48
   GTP + Uridine → GDP + H+ + UMP  (cytosol)
   Genes: WP_006333899.1

42. ATP:cytidine 5'-phosphotransferase, EC 2.7.1.48
   ATP + Cytidine → ADP + CMP + H+  (cytosol)
   Genes: WP_006333899.1

43. Cytidine kinase (GTP), EC 2.7.1.48
   Cytidine + GTP → CMP + GDP + H+  (cytosol)
   Genes: WP_006333899.1

44. Cytidylate kinase (CMP), EC 2.7.4.25
   ATP + CMP ⇌ ADP + CDP  (cytosol)
   Genes: WP_040533368.1

45. Nucleoside-diphosphate kinase (ATP:CDP), EC 2.7.4.6
   ATP + CDP ⇌ ADP + CTP  (cytosol)
   Genes: WP_040529913.1

46. Nucleoside-triphosphatase (CTP), EC 3.6.1.5
   CTP + H2O → CDP + H+ + Phosphate  (cytosol)
   Genes: WP_006333786.1

47. Pyruvate kinase(4), EC 2.7.1.40
   CDP + H+ + Phosphoenolpyruvate → CTP + Pyruvate  (cytosol)
   Genes: WP_006335182.1

48. Nucleoside triphosphate pyrophosphorylase (ctp), EC 3.6.1.8
   CTP + H2O → CMP + H+ + Diphosphate  (cytosol)
   Genes: WP_006331476.1 or WP_006334348.1 or WP_006339598.1

49. Ribonucleoside-triphosphate reductase (CTP) (flavodoxin)
   CTP + Flavodoxin (reduced) - obsolete → DCTP + H2O + Flavodoxin (oxidized) - obsolete  (cytosol)

50. DCTP deaminase, EC 3.5.4.13
   DCTP + H+ + H2O → DUTP + Ammonium  (cytosol)
   Genes: WP_006331177.1

51. DUTP diphosphatase, EC 3.6.1.23
   DUTP + H2O → DUMP + H+ + Diphosphate  (cytosol)
   Genes: WP_051999090.1

52. Thymidylate synthase, EC 2.1.1.45
   DUMP + 5,10-Methylenetetrahydrofolate → 7,8-Dihydrofolate + DTMP  (cytosol)
   Genes: WP_006334647.1 or WP_006335931.1 or WP_006335942.1

53. DTMP kinase, EC 2.7.4.9
   ATP + DTMP ⇌ ADP + DTDP  (cytosol)
   Genes: WP_006338613.1

54. Nucleoside-diphosphate kinase (ATP:dTDP), EC 2.7.4.6
   ATP + DTDP ⇌ ADP + DTTP  (cytosol)
   Genes: WP_040529913.1

55. Nucleoside triphosphate pyrophosphorylase (dttp), EC 3.6.1.19
   DTTP + H2O → DTMP + H+ + Diphosphate  (cytosol)
   Genes: WP_006339598.1

56. Nucleoside-diphosphate kinase (ATP:dUDP), EC 2.7.4.6
   ATP + DUDP ⇌ ADP + DUTP  (cytosol)
   Genes: WP_040529913.1

57. Nucleoside-diphosphate kinase (ATP:dCDP), EC 2.7.4.6
   ATP + DCDP ⇌ ADP + DCTP  (cytosol)
   Genes: WP_040529913.1

58. Nucleoside triphosphate pyrophosphorylase (dctp), EC 3.6.1.65
   DCTP + H2O → DCMP + H+ + Diphosphate  (cytosol)
   Genes: WP_006331476.1 or WP_006334348.1 or WP_006339598.1

59. Cytidylate kinase (dCMP), EC 2.7.4.25
   ATP + DCMP ⇌ ADP + DCDP  (cytosol)
   Genes: WP_040533368.1

60. Ribonucleoside-diphosphate reductase (CDP), EC 1.17.4.1
   CDP + Reduced thioredoxin → DCDP + H2O + Oxidized thioredoxin  (cytosol)
   Genes: WP_006337297.1

61. Diguanylate cyclase
   2 GTP → 2 Diphosphate + Cyclic diguanosine monophosphate  (cytosol)
   Genes: WP_006338767.1 or WP_006338770.1 or WP_051999020.1 or WP_083877357.1

62. Deoxyuridine kinase (ATP:Deoxyuridine), EC 2.7.1.21
   ATP + Deoxyuridine → ADP + DUMP + H+  (cytosol)
   Genes: WP_051998831.1

63. GTP amine hydrolysis (spontaneous)
   GTP + H+ + H2O → Ammonium + XTP  (cytosol)
   Genes: none (spontaneous)

64. Nucleoside triphosphate pyrophosphorylase (xtp), EC 3.6.1.66
   H2O + XTP → H+ + Diphosphate + Xanthosine 5'-phosphate  (cytosol)
   Genes: WP_006332813.1

65. Guanylate cyclase, EC 4.6.1.2
   GTP → 3',5'-Cyclic GMP + Diphosphate  (cytosol)
   Genes: WP_006336356.1 or WP_006338016.1

66. 3',5'-cyclic-nucleotide phosphodiesterase, EC 3.1.4.35
   3',5'-Cyclic GMP + H2O → GMP + H+  (cytosol)
   Genes: WP_006337029.1

67. Linear diguanylate phosphodiesterase
   H2O + 5-Phosphoguanylyl(3->5)guanosine → 2 GMP + H+  (cytosol)

68. Nucleoside-diphosphate kinase (ATP:GDP), EC 2.7.4.6
   ATP + GDP ⇌ ADP + GTP  (cytosol)
   Genes: WP_040529913.1

69. Nucleoside-diphosphate kinase (ATP:UDP), EC 2.7.4.6
   ATP + UDP ⇌ ADP + UTP  (cytosol)
   Genes: WP_040529913.1

70. Nucleoside triphosphate pyrophosphorylase (utp), EC 3.6.1.8
   H2O + UTP → H+ + Diphosphate + UMP  (cytosol)
   Genes: WP_006339598.1

71. Nicotinate-nucleotide adenylyltransferase, EC 2.7.7.18
   ATP + H+ + Nicotinate D-ribonucleotide ⇌ Deamino-NAD+ + Diphosphate  (cytosol)
   Genes: WP_040531648.1

72. Nucleoside-triphosphatase (GTP), EC 3.6.5.6
   GTP + H2O → GDP + H+ + Phosphate  (cytosol)
   Genes: WP_006333786.1

73. Nucleoside triphosphate pyrophosphorylase (gtp), EC 3.6.1.8
   GTP + H2O → GMP + H+ + Diphosphate  (cytosol)
   Genes: WP_006334348.1 or WP_006339598.1

74. Nucleoside triphosphate pyrophosphorylase (atp), EC 3.6.1.8
   ATP + H2O → AMP + H+ + Diphosphate  (cytosol)
   Genes: WP_006339598.1

75. Nucleoside triphosphate tripolyhydrolase
   GTP + H2O → Guanosine + Inorganic triphosphate  (cytosol)
   Genes: WP_006332657.1

76. Pyruvate kinase(2), EC 2.7.1.40
   H+ + Phosphoenolpyruvate + UDP → Pyruvate + UTP  (cytosol)
   Genes: WP_006335182.1

77. Pyruvate kinase(3), EC 2.7.1.40
   GDP + H+ + Phosphoenolpyruvate → GTP + Pyruvate  (cytosol)
   Genes: WP_006335182.1

78. Ribonucleoside-diphosphate reductase (ADP), EC 1.17.4.1
   ADP + Reduced thioredoxin → DADP + H2O + Oxidized thioredoxin  (cytosol)
   Genes: WP_006337297.1

79. Deoxyadenylate kinase, EC 2.7.4.3
   ATP + DAMP ⇌ ADP + DADP  (cytosol)
   Genes: WP_006337473.1

80. Nucleoside-diphosphate kinase (ATP:dADP), EC 2.7.4.6
   ATP + DADP ⇌ ADP + DATP  (cytosol)
   Genes: WP_040529913.1

81. DATP amine hydrolysis (spontaneous)
   DATP + H+ + H2O → DITP + Ammonium  (cytosol)
   Genes: none (spontaneous)

82. Nucleoside triphosphate pyrophosphorylase (ditp), EC 3.6.1.66
   DITP + H2O → DIMP + H+ + Diphosphate  (cytosol)
   Genes: WP_006332813.1

83. 5'-nucleotidase (dIMP)
   DIMP + H2O → Deoxyinosine + Phosphate  (cytosol)

84. Nucleoside triphosphate pyrophosphorylase (datp), EC 3.6.1.19
   DATP + H2O → DAMP + H+ + Diphosphate  (cytosol)
   Genes: WP_006339598.1

85. Ribonucleoside-diphosphate reductase (GDP), EC 1.17.4.1
   GDP + Reduced thioredoxin → DGDP + H2O + Oxidized thioredoxin  (cytosol)
   Genes: WP_006337297.1

86. Deoxyguanylate kinase (dGMP:ATP), EC 2.7.4.8
   ATP + DGMP ⇌ ADP + DGDP  (cytosol)
   Genes: WP_083877266.1

87. Nucleoside-diphosphate kinase (ATP:dGDP), EC 2.7.4.6
   ATP + DGDP ⇌ ADP + DGTP  (cytosol)
   Genes: WP_040529913.1

88. Nucleoside triphosphate pyrophosphorylase (dgtp), EC 3.6.1.19
   DGTP + H2O → DGMP + H+ + Diphosphate  (cytosol)
   Genes: WP_006334348.1 or WP_006339598.1

89. Nucleoside triphosphate tripolyhydrolase, EC 3.1.5.1
   DGTP + H2O → Deoxyguanosine + Inorganic triphosphate  (cytosol)
   Genes: WP_006332657.1

90. Ribonucleoside-diphosphate reductase (UDP), EC 1.17.4.1
   Reduced thioredoxin + UDP → DUDP + H2O + Oxidized thioredoxin  (cytosol)
   Genes: WP_006337297.1

91. Thymidine kinase (ATP:thymidine), EC 2.7.1.21
   ATP + Thymidine → ADP + DTMP + H+  (cytosol)
   Genes: WP_051998831.1

Subsystem: Nucleotide Salvage Pathway